Pathway: Homologous recombination - Methyloligella sp. GL2
KEGG pathway metg03440
Organism: Methyloligella sp. GL2 (Prokaryotes > Bacteria > Alphaproteobacteria > Methyloligella)
Derived from the reference map by orthology, which does not show that the pathway is active here.
Class: Genetic Information Processing > Replication and repair

[Genes]
recJ (HT051_08975): single-stranded-DNA-specific exonuclease RecJ [K07462; EC 3.1.-.-]
HT051_09780: single-stranded DNA-binding protein [K03111]
recF (HT051_00015): DNA replication/repair protein RecF [K03629]
recO (HT051_09230): DNA repair protein RecO [K03584]
recR (HT051_14650): recombination protein RecR [K06187]
recA (HT051_10645): recombinase RecA [K03553]
polA (HT051_00360): DNA polymerase I [K02335; EC 2.7.7.7]
ruvA (HT051_04815): Holliday junction branch migration protein RuvA [K03550]
ruvB (HT051_04820): Holliday junction branch migration DNA helicase RuvB [K03551; EC 5.6.2.4]
ruvC (HT051_04810): crossover junction endodeoxyribonuclease RuvC [K01159; EC 3.1.21.10]
recG (HT051_09540): ATP-dependent DNA helicase RecG [K03655; EC 5.6.2.4]
dnaE (HT051_08745): DNA polymerase III subunit alpha [K02337; EC 2.7.7.7]
HT051_00010: DNA polymerase III subunit beta [K02338; EC 2.7.7.7]
HT051_14665: DNA polymerase III subunit gamma/tau [K02343; EC 2.7.7.7]
holA (HT051_01635): DNA polymerase III subunit delta [K02340; EC 2.7.7.7]
HT051_08285: DNA polymerase III subunit delta' [K02341; EC 2.7.7.7]
dnaQ (HT051_01710): DNA polymerase III subunit epsilon [K02342; EC 2.7.7.7]
HT051_07170: DNA polymerase III subunit chi [K02339; EC 2.7.7.7]
HT051_02230: primosomal protein N' [K04066; EC 5.6.2.4]
